Alanine, aspartate and glutamate metabolism - Paucibacter sediminis
KEGG pathway pais00250
Organism: Paucibacter sediminis (Prokaryotes > Bacteria > Betaproteobacteria > Roseateles)
Projected from a reference pathway through KEGG orthologs, so not all of it need apply to this organism.
Only part of this genome's gene assignments is listed here.
Class: Metabolism > Amino acid metabolism

## Reactions
  4-Aminobutanoate <=> Succinate semialdehyde. 4-Aminobutanoate + 2-Oxoglutarate <=> Succinate semialdehyde + L-Glutamate (R01648, EC 2.6.1.19). Catalysed by 4-aminobutyrate aminotransferase: gabT (PFX98_06770).
  L-Glutamate <=> Ammonia + 2-Oxoglutarate. L-Glutamate + NADP+ + H2O <=> 2-Oxoglutarate + Ammonia + NADPH + H+ (R00248, EC 1.4.1.13). Catalysed by glutamate synthase (NADPH) large chain: PFX98_12850; glutamate synthase (NADPH) small chain: PFX98_12855.
  L-Glutamine + 2-Oxoglutarate => L-Glutamate. 2 L-Glutamate + NADP+ <=> L-Glutamine + 2-Oxoglutarate + NADPH + H+ (R00114, EC 1.4.1.13). Catalysed by glutamate synthase (NADPH) large chain: PFX98_12850; glutamate synthase (NADPH) small chain: PFX98_12855.
  L-Glutamine => Ammonia + L-Glutamate. L-Glutamine + H2O <=> L-Glutamate + Ammonia (R00256, EC 3.5.1.2, 6.3.5.5). Catalysed by glutaminase: PFX98_03490; carbamoyl-phosphate synthase large subunit: carB (PFX98_21510); carbamoyl-phosphate synthase small subunit: carA (PFX98_21515).
  L-Glutamine => Carbamoyl phosphate. 2 ATP + L-Glutamine + HCO3- + H2O <=> 2 ADP + Orthophosphate + L-Glutamate + Carbamoyl phosphate (R00575, EC 6.3.5.5). Catalysed by carbamoyl-phosphate synthase large subunit: carB; carbamoyl-phosphate synthase small subunit: carA.
  L-Glutamine => 5-Phosphoribosylamine. 5-Phosphoribosylamine + Diphosphate + L-Glutamate <=> L-Glutamine + 5-Phospho-alpha-D-ribose 1-diphosphate + H2O (R01072, EC 2.4.2.14). Catalysed by amidophosphoribosyltransferase: purF (PFX98_18795).
  Pyruvate => L-Alanine. L-Alanine + NAD+ + H2O <=> Pyruvate + Ammonia + NADH + H+ (R00396, EC 1.4.1.1). Catalysed by alanine dehydrogenase: ald (PFX98_03245).
  L-Aspartate => Oxaloacetate. L-Aspartate + H2O + Oxygen <=> Oxaloacetate + Ammonia + Hydrogen peroxide (R00357, EC 1.4.3.16). Catalysed by L-aspartate oxidase: nadB (PFX98_16105).
  L-Aspartate <=> L-Asparagine. ATP + L-Aspartate + L-Glutamine + H2O <=> AMP + Diphosphate + L-Asparagine + L-Glutamate (R00578, EC 6.3.5.4). Catalysed by asparagine synthase (glutamine-hydrolysing): asnB (PFX98_18590).
  N6-(1,2-Dicarboxyethyl)-AMP => Fumarate. N6-(1,2-Dicarboxyethyl)-AMP <=> Fumarate + AMP (R01083, EC 4.3.2.2). Catalysed by adenylosuccinate lyase: purB (PFX98_05340).
  L-Aspartate => N-Carbamoyl-L-aspartate. Carbamoyl phosphate + L-Aspartate <=> Orthophosphate + N-Carbamoyl-L-aspartate (R01397, EC 2.1.3.2). Catalysed by aspartate carbamoyltransferase catalytic subunit: PFX98_13275.
  L-Aspartate => N-(L-Arginino)succinate. ATP + L-Citrulline + L-Aspartate <=> AMP + Diphosphate + N-(L-Arginino)succinate (R01954, EC 6.3.4.5). Catalysed by argininosuccinate synthase: argG (PFX98_17485).
  N-(L-Arginino)succinate => Fumarate. N-(L-Arginino)succinate <=> Fumarate + L-Arginine (R01086, EC 4.3.2.1). Catalysed by argininosuccinate lyase: argH (PFX98_23115).
